Pathway: Glyoxylate and dicarboxylate metabolism - Blautia sp. SC05B48
KEGG pathway blab00630
Organism: Blautia sp. SC05B48 (Prokaryotes > Bacteria > Clostridia > Blautia)
Genes are placed on KEGG's reference pathway by orthology. The organism may not use every step.
Class: Metabolism > Carbohydrate metabolism

Reactions
* 2-Phosphoglycolate => Glycolate. 2-Phosphoglycolate + H2O <=> Glycolate + Orthophosphate (R01334, EC 3.1.3.18). Catalysed by phosphoglycolate phosphatase: EYS05_00110, EYS05_11135, EYS05_13840, EYS05_13915.
* Hydroxypyruvate => D-Glycerate. D-Glycerate + NAD+ <=> Hydroxypyruvate + NADH + H+ (R01388, EC 1.1.1.29). Catalysed by glycerate dehydrogenase: EYS05_11680.
* Acetyl-CoA + Oxaloacetate <=> Citrate. Citrate + CoA <=> Acetyl-CoA + H2O + Oxaloacetate (R00351, EC 2.3.3.1, 2.3.3.5). Catalysed by citrate synthase: EYS05_12555, EYS05_16040.
* Glycolate <=> Glyoxylate. Glycolate + NAD+ <=> Glyoxylate + NADH + H+ (R00717, EC 1.1.1.29). Catalysed by glycerate dehydrogenase: EYS05_11680.
* L-Glutamate => L-Glutamine. ATP + L-Glutamate + Ammonia <=> ADP + Orthophosphate + L-Glutamine (R00253, EC 6.3.1.2). Catalysed by glutamine synthetase: glnA (EYS05_00720), EYS05_00750, EYS05_10825.
* D-Glycerate => 2-Phospho-D-glycerate. D-Glycerate + ATP <=> 2-Phospho-D-glycerate + ADP (R08572, EC 2.7.1.165). Catalysed by glycerate 2-kinase: EYS05_04250.
